Organism: Physcomitrium patens
Source: MapMan bin assignment (MapMan store resource 542)

Genes assigned to this bin (1):
- pp3c8_22620v3.1

MapMan bin: RNA biosynthesis > RNA polymerase II-dependent transcription > transcription termination > R-loop removal > type-1A topoisomerase (TOP3b)
Identifier: 15.3.6.2.3
Parent bin: RNA biosynthesis > RNA polymerase II-dependent transcription > transcription termination > R-loop removal
